Betaine biosynthesis via choline pathway in Staphylococcus saccharolyticus

Class: Amine and polyamine biosynthesis. Proteins placed by automatic annotation (unreviewed entries).

Sub-pathway: betaine from betaine aldehyde
Step 1 of 1: betaine-aldehyde dehydrogenase (EC 1.2.1.8); choline dehydrogenase (EC 1.1.99.1). Genes: betA (NCTC11807_00407, A0A380GXK9)
  betaine aldehyde + NAD(+) + H2O = glycine betaine + NADH + 2 H(+) [RHEA:15305]
  choline + A = betaine aldehyde + AH2 [RHEA:17433]
